One subsystem of Gut microbiome atlas model msp_1853, a genome-scale metabolic model of unclassified Elusimicrobia (metagenomic species pangenome msp_1853): 14 reactions.
The model file names no subsystems; reactions are grouped by the subsystem or pathway that their identifiers have in BiGG, VMH, KEGG or MetaCyc, so a group may be only a fragment of its pathway.

1. NAD+ phosphohydrolase, EC 3.6.1.22, 3.6.1.9
   H2O + NAD => AMP + Nicotinamide ribonucleotide  (cytosol)

2. ATP:nicotinamide-nucleotide adenylyltransferase, EC 2.7.7.1, 2.7.7.18
   ATP + Nicotinamide ribonucleotide <=> NAD + PPi  (cytosol)

3. Nicotinamide-D-ribonucleotide amidohydrolase, EC 3.5.1.42
   H2O + Nicotinamide ribonucleotide => NH3 + Nicotinate ribonucleotide  (cytosol)

4. ATP:nicotinamide-nucleotide adenylyltransferase, EC 2.7.7.1, 2.7.7.18
   ATP + Nicotinate ribonucleotide <=> PPi + Deamido-NAD  (cytosol)

5. Deamido-NAD+:L-glutamine amido-ligase (AMP-forming), EC 6.3.5.1
   H2O + ATP + L-Glutamine + Deamido-NAD => NAD + PPi + AMP + L-Glutamate  (cytosol)

6. Deamino-NAD+ nucleotidohydrolase, EC 3.6.1.9, 3.6.1.22
   H2O + Deamido-NAD => AMP + Nicotinate ribonucleotide  (cytosol)

7. Nicotinate D-ribonucleotide phosphohydrolase, EC 3.1.3.5
   H2O + Nicotinate ribonucleotide => Phosphate + H+ + Nicotinate D-ribonucleoside  (cytosol)

8. Nicotinate D-ribonucleoside:orthophosphate ribosyltransferase, EC 2.4.2.1
   Phosphate + Nicotinate D-ribonucleoside <=> Niacin + Ribose 1-phosphate  (cytosol)

9. N-Ribosylnicotinamide:orthophosphate ribosyltransferase, EC 2.4.2.1
   Phosphate + N-Ribosylnicotinamide <=> Nicotinamide + Ribose 1-phosphate  (cytosol)

10. Nicotinate-nucleotide:pyrophosphate phosphoribosyltransferase, EC 2.4.2.19
   CO2 + PPi + Nicotinate ribonucleotide <=> 2 H+ + PRPP + Quinolinate  (cytosol)

11. Nicotinamide ribonucleotide phosphohydrolase, EC 3.1.3.5
   H2O + Nicotinamide ribonucleotide => Phosphate + H+ + N-Ribosylnicotinamide  (cytosol)

12. ATP:NAD+ 2'-phosphotransferase, EC 2.7.1.23
   ATP + NAD => NADP + ADP  (cytosol)

13. L-aspartate oxidase, EC 1.4.3.16
   O2 + L-Aspartate => H2O2 + H+ + Iminoaspartate  (cytosol)

14. quinolinate synthase, EC 2.5.1.72
   Glycerone-phosphate + Iminoaspartate => 2 H2O + Phosphate + H+ + Quinolinate  (cytosol)

Subsystem: Nicotinate and nicotinamide metabolism